Tetrahydrofolate biosynthesis in Cellulophaga fucicola

Class: Cofactor biosynthesis. Proteins placed by automatic annotation (unreviewed entries).

Sub-pathway: 2-amino-4-hydroxy-6-hydroxymethyl-7,8-dihydropteridine diphosphate from 7,8-dihydroneopterin triphosphate
Step 3 of 4: dihydroneopterin aldolase (EC 4.1.2.25). Genes: SAMN05660313_02447 (A0A1K1Q813)
  7,8-dihydroneopterin = 6-hydroxymethyl-7,8-dihydropterin + glycolaldehyde [RHEA:10540]

Sub-pathway: 7,8-dihydrofolate from 2-amino-4-hydroxy-6-hydroxymethyl-7,8-dihydropteridine diphosphate and 4-aminobenzoate
Step 1 of 2: dihydropteroate synthase (EC 2.5.1.15). Genes: SAMN05660313_01330 (A0A1K1NSH3)
  (7,8-dihydropterin-6-yl)methyl diphosphate + 4-aminobenzoate = 7,8-dihydropteroate + diphosphate [RHEA:19949]

Sub-pathway: 5,6,7,8-tetrahydrofolate from 7,8-dihydrofolate
Step 1 of 1: dihydrofolate reductase (EC 1.5.1.3). Genes: SAMN05660313_01743 (A0A1K1PAU1)
  (6S)-5,6,7,8-tetrahydrofolate + NADP(+) = 7,8-dihydrofolate + NADPH + H(+) [RHEA:15009]

Not placed at a step:
Other members. Genes: SAMN05660313_01763 (A0A1K1PB05)
